Organism: Zea mays
Source: MapMan bin assignment (MapMan store resource 537)

Bacterial elicitor (14):
- LOC103641205 (somatic embryogenesis receptor kinase 2-like)
- LOC542015 (somatic embryogenesis receptor-like kinase 1)
- LOC100382052 (Somatic embryogenesis receptor kinase 2)
- LOC100285589 (uncharacterized LOC100285589)
- LOC542670 (somatic embryogenesis receptor-like kinase 3)
- LOC100280259 (putative protein kinase superfamily protein)
- LOC103645931 (LRR receptor-like serine/threonine-protein kinase FLS2)
- LOC100274061 (putative protein kinase superfamily protein)
- LOC100273485 (putative protein kinase superfamily protein)
- LOC103643525 (serine/threonine-protein kinase PCRK1)
- LOC100279292 (uncharacterized LOC100279292)
- LOC542016 (somatic embryogenesis receptor-like kinase 2)
- LOC100192644 (putative serine/threonine-protein kinase)
- LOC100279389 (uncharacterized LOC100279389)

Fungal elicitor (11):
LOC100193908 LOC100279284 LOC100279542 LOC100279924 LOC100280377 LOC100281460 LOC100281614 LOC100283091 LOC100382129 LOC100384051 LOC103627200

Nematode elicitor (2):
LOC103633392, LOC103650261

MapMan bin: External stimuli response > pathogen > pattern-triggered immunity (PTI) network
Identifier: 26.9.1
Parent bin: External stimuli response > pathogen
Child terms with annotated genes: External stimuli response > pathogen > pattern-triggered immunity (PTI) network > bacterial elicitor response (14); External stimuli response > pathogen > pattern-triggered immunity (PTI) network > fungal elicitor response (11); External stimuli response > pathogen > pattern-triggered immunity (PTI) network > nematode elicitor response (2)
